L-phenylalanine biosynthesis in Methylacidimicrobium tartarophylax

Class: Amino-acid biosynthesis. Proteins placed by automatic annotation (unreviewed entries).

Sub-pathway: phenylpyruvate from prephenate
Step 1 of 1: prephenate dehydratase (EC 4.2.1.51). Genes: pheA2 (MAMT_01985, A0A5E6MI26)
  prephenate + H(+) = 3-phenylpyruvate + CO2 + H2O [RHEA:21648]
